L-threonine biosynthesis in Microbacterium halimionae

Class: Amino-acid biosynthesis. Proteins placed by automatic annotation (unreviewed entries).

Sub-pathway: L-threonine from L-aspartate
Step 1 of 5: aspartate kinase (EC 2.7.2.4). Genes: FHX48_000571 (A0A7W3PL54)
  L-aspartate + ATP = 4-phospho-L-aspartate + ADP [RHEA:23776]
Step 2 of 5: aspartate-semialdehyde dehydrogenase (EC 1.2.1.11). Genes: asd (FHX48_000572, A0A7W3PKH6)
  L-aspartate 4-semialdehyde + phosphate + NADP(+) = 4-phospho-L-aspartate + NADPH + H(+) [RHEA:24284]
Step 3 of 5: homoserine dehydrogenase (EC 1.1.1.3). Genes: FHX48_001612 (A0A7W3PM46)
  L-homoserine + NAD(+) = L-aspartate 4-semialdehyde + NADH + H(+) [RHEA:15757]
  L-homoserine + NADP(+) = L-aspartate 4-semialdehyde + NADPH + H(+) [RHEA:15761]
Step 4 of 5: homoserine kinase (EC 2.7.1.39). Genes: thrB (FHX48_001610, A0A7W3PM20)
  L-homoserine + ATP = O-phospho-L-homoserine + ADP + H(+) [RHEA:13985]
Step 5 of 5: threonine synthase (EC 4.2.3.1). Genes: FHX48_001611 (A0A7W3PLU6)
  O-phospho-L-homoserine + H2O = L-threonine + phosphate [RHEA:10840]
